EMBL GEMs Azospirillum brasilense Sp 7: Transport, Outer Membrane
Organism: Azospirillum brasilense Sp 7
25 reactions and 9 genes.
The model file names no subsystems; reactions are grouped by the subsystem or pathway that their identifiers have in BiGG, VMH, KEGG or MetaCyc, so a group may be only a fragment of its pathway.

1. Ketogluconate transport via diffusion  extracellular to periplasm (2DHGLCNtex)
   2-Dehydro-D-gluconate [extracellular space] ⇌ 2-Dehydro-D-gluconate [periplasm]

2. 3-methylbutanoic acid transport via diffusion (extracellular to periplasm) (3MBtex)
   3-Methylbutanoic acid [extracellular space] ⇌ 3-Methylbutanoic acid [periplasm]
   Genes: OH82_RS14080 or OH82_RS22955

3. 4-Hydroxybenzoate transport (extracellular) (4HBZtex)
   4-Hydroxybenzoate [extracellular space] ⇌ 4-Hydroxybenzoate [periplasm]
   Genes: OH82_RS14080 or OH82_RS22955

4. Arsenate transporter (extracellular to periplasm) (ASO4tex)
   Arsenate [extracellular space] ⇌ Arsenate [periplasm]
   Genes: OH82_RS14080 or OH82_RS22955

5. Butanol transport via diffusion (extracellular to periplasm) (BTOHtex)
   Butanol [extracellular space] ⇌ Butanol [periplasm]
   Genes: OH82_RS14080 or OH82_RS22955

6. Benzoate transport via diffusion (extracellular to periplasm) (BZtex)
   Benzoate [extracellular space] ⇌ Benzoate [periplasm]
   Genes: OH82_RS14080 or OH82_RS22955

7. Cromate transport via diffusion (extracellular to periplasm) (CRO4tex)
   Chromate [extracellular space] ⇌ Chromate [periplasm]
   Genes: OH82_RS14080 or OH82_RS22955

8. Fatty acid (dodecanoate) transport via facilitated irreversible diffusion (extracellular to periplasm) (DDCAtexi)
   Dodecanoate (n-C12:0) [extracellular space] → Dodecanoate (n-C12:0) [periplasm]
   Genes: OH82_RS10660

9. Guanine transport via diffusion (extracellular to periplasm) (GUAtex)
   Guanine [extracellular space] ⇌ Guanine [periplasm]
   Genes: OH82_RS14080 or OH82_RS22955

10. Hexadecanoate transport via facilitated irreversible diffusion (extracellular to periplasm) (HDCAtexi)
   Hexadecanoate (n-C16:0) [extracellular space] → Hexadecanoate (n-C16:0) [periplasm]
   Genes: OH82_RS10660

11. Hexadecenoate transport via facilitated irreversible diffusion (extracellular to periplasm) (HDCEAtexi)
   Hexadecenoate (n-C16:1) [extracellular space] → Hexadecenoate (n-C16:1) [periplasm]
   Genes: OH82_RS10660

12. 4-hydroxyphenylacetate transport via diffusion (extracellular to periplasm) (HPAtex)
   4-Hydroxyphenylacetate [extracellular space] ⇌ 4-Hydroxyphenylacetate [periplasm]
   Genes: WP_035674344.1 or OH82_RS04585

13. Isobutyrate transport via diffusion (extracellular to periplasm) (IBTtex)
   Isobutyrate [extracellular space] ⇌ Isobutyrate [periplasm]
   Genes: OH82_RS14080 or OH82_RS22955

14. KDO(2)-lipid IV A transport via vector (periplasm to extracellular) (K2L4Atex)
   KDO(2)-lipid IV(A) [periplasm] → KDO(2)-lipid IV(A) [extracellular space]

15. Octadecanoate transport via facilitated irreversible diffusion (extracellular to periplasm) (OCDCAtexi)
   Octadecanoate (n-C18:0) [extracellular space] → Octadecanoate (n-C18:0) [periplasm]
   Genes: OH82_RS10660

16. Octadecenoate (n-C18:1) transport via facilitated irreversible diffusion (extracellular to periplasm) (OCDCEAtexi)
   Octadecenoate (n-C18:1) [extracellular space] → Octadecenoate (n-C18:1) [periplasm]
   Genes: OH82_RS10660

17. Oxalate:Formate antiporter (extracellular to periplasm) (OXFOtex)
   Oxalate [extracellular space] ⇌ Oxalate [periplasm]
   Genes: OH82_RS14080 or OH82_RS22955

18. Propanol transport via diffusion (extracellular to periplasm) (PPOHtex)
   1-Propanol [extracellular space] ⇌ 1-Propanol [periplasm]
   Genes: OH82_RS14080 or OH82_RS22955

19. Toluene  outer membrane porin transport (TOLtex)
   Toluene [extracellular space] ⇌ Toluene [periplasm]
   Genes: OH82_RS14080 or OH82_RS22955

20. Tetradecanoate transport via facilitated irreversible diffusion (extracellular to periplasm) (TTDCAtexi)
   Tetradecanoate (n-C14:0) [extracellular space] → Tetradecanoate (n-C14:0) [periplasm]
   Genes: OH82_RS10660

21. Tetradecenoate transport via facilitated irreversible diffusion (extracellular to periplasm) (TTDCEAtexi)
   Tetradecenoate (n-C14:1) [extracellular space] → Tetradecenoate (n-C14:1) [periplasm]
   Genes: OH82_RS10660

22. Novobiocin transport via diffusion (extracellular to periplasm) (NOVBCNtex)
   Novobiocin [extracellular space] ⇌ Novobiocin [periplasm]
   Genes: none (spontaneous)

23. Novobiocin transport via TolC system (NOVBCNtpp)
   H+ [periplasm] + Novobiocin [periplasm] → H+ [cytosol] + Novobiocin [extracellular space]
   Genes: (WP_035673826.1 and OH82_RS07990 and OH82_RS07995) or (WP_035673826.1 and OH82_RS07990 and OH82_RS28250)

24. Rifampin transport via diffusion (extracellular to periplasm) (RFAMPtex)
   Rifampin [extracellular space] ⇌ Rifampin [periplasm]
   Genes: none (spontaneous)

25. Rifampin transport via TolC system (RFAMPtpp)
   H+ [periplasm] + Rifampin [periplasm] → H+ [cytosol] + Rifampin [extracellular space]
   Genes: (WP_035673826.1 and OH82_RS07990 and OH82_RS07995) or (WP_035673826.1 and OH82_RS07990 and OH82_RS28250)